Organism: Trabulsiella guamensis ATCC 49490
Category: Metabolite Pathway / Metabolic
Propagated by homology from SMP0002095

## Description
The multi-enzyme complex catalyze three reactions that constitute a cycle, which is an essential source of acetyl-CoA. Pyruvate dehydrogenase E1 and dihydrolipoyllysine-residue acetyltransferase catalyzes pyruvic acid to acetyl-CoA and CO2. Acetyl-CoA is required for the TCA cycle. Lipoamide dehydrogenase reduces NAD+ to NADH.

## Reactions among these elements
1. Pyruvic acid + a [pyruvate dehydrogenase E2 protein] N6-lipoyl-L-lysine + Hydrogen Ion => a [pyruvate dehydrogenase E2 protein] N6-S-acetyldihydrolipoyl-L-lysine + Carbon dioxide; enzyme: pyruvate dehydrogenase
2. NAD + Coenzyme A + Pyruvic acid => Acetyl-CoA + Carbon dioxide + NADH

## Proteins
Transketolase; Dihydrolipoyllysine-residue succinyltransferase component of 2-oxoglutarate dehydrogenase complex; Soluble pyridine nucleotide transhydrogenase; Pyruvate dehydrogenase

## Genes in the diagram
GTGU_02204, sucB, sthA

## Compounds and other labels in the diagram
a [pyruvate dehydrogenase E2 protein] N6-dihydrolipoyl-L-lysine; a [pyruvate dehydrogenase E2 protein] N6-lipoyl-L-lysine; a [pyruvate dehydrogenase E2 protein] N6-S-acetyldihydrolipoyl-L-lysine; Acetyl-CoA; Carbon dioxide; Coenzyme A; Hydrogen Ion; NAD; NADH; Pyruvic acid

Pathway: Pyruvate Decarboxylation to Acetyl-CoA (SMP0310211, PW315868)